Pathway: Other glycan degradation - Paenibacillus tundrae
KEGG pathway ptun00511
Organism: Paenibacillus tundrae (Prokaryotes > Bacteria > Bacilli > Paenibacillus)
The steps and any description are KEGG's general ones. This genome's genes are matched to them by orthology.
Only part of this genome's gene assignments is listed here.
Class: Metabolism > Glycan biosynthesis and metabolism

Genes:
- V6W81_04665: glycoside hydrolase family 2 TIM barrel-domain containing protein [K01190; EC 3.2.1.23]
- V6W81_23665: alpha-mannosidase [K01191; EC 3.2.1.24]
- V6W81_16525: glycoside hydrolase N-terminal domain-containing protein [K15923; EC 3.2.1.51]
